A KEGG organism pathway
Organism: Loigolactobacillus backii (Prokaryotes > Bacteria > Bacilli > Loigolactobacillus)
Projected from a reference pathway through KEGG orthologs, so not all of it need apply to this organism.

## Interactions and regulation (reference wiring, genes placed by orthology)
  AYR52_07345 [ptsI] activates AYR52_07350 [ptsH] by phosphorylation.
  AYR52_07350 [ptsH] activates AYR52_10535 [nagE]/AYR52_11155 [nagE], AYR52_11165 [bglF], the complex of AYR52_00275 [celB] + AYR52_10665 [celC], AYR52_00430 [cmtB]/AYR52_00420 [mtlA], the complex of AYR52_01415 [manZ] + AYR52_01410 [manY] + AYR52_01395 [manXa]/AYR52_01400 [manX]/AYR52_01405 [manX], AYR52_00500 [agaF], the complex of AYR52_09915 [srlE] + AYR52_09910 [srlB]/AYR52_07165 [srlB] + srlA and AYR52_00505 [gatA] by phosphorylation.
  The complex of AYR52_01415 [manZ] + AYR52_01410 [manY] + AYR52_01395 [manXa]/AYR52_01400 [manX]/AYR52_01405 [manX] is linked to D-Mannose 6-phosphate (relation type not given).
  AYR52_10535 [nagE]/AYR52_11155 [nagE] is linked to N-Acetyl-D-glucosamine 6-phosphate (relation type not given).
  AYR52_11165 [bglF] is linked to Arbutin 6-phosphate/Salicin 6-phosphate (relation type not given).
  AYR52_00500 [agaF] is linked to D-Galactosamine 6-phosphate (relation type not given).
  AYR52_00500 [agaF] is linked to N-Acetyl-D-galactosamine 6-phosphate (relation type not given).
  The complex of AYR52_09915 [srlE] + AYR52_09910 [srlB]/AYR52_07165 [srlB] + srlA is linked to Sorbitol 6-phosphate (relation type not given).
  AYR52_00430 [cmtB]/AYR52_00420 [mtlA] is linked to D-Mannitol 1-phosphate (relation type not given).
  AYR52_00505 [gatA] is linked to D-Galactose 6-phosphate (relation type not given).
  The complex of AYR52_00275 [celB] + AYR52_10665 [celC] is linked to N,N'-Diacetylchitobiose 6'-phosphate/6-Phospho-beta-D-glucosyl-(1,4)-D-glucose (relation type not given).
  AYR52_07350 [ptsH] activates AYR52_05105 [fruA] by phosphorylation.
  D-Mannose is linked to the complex of AYR52_01415 [manZ] + AYR52_01410 [manY] + AYR52_01395 [manXa]/AYR52_01400 [manX]/AYR52_01405 [manX] (relation type not given).
  AYR52_05100 [fruK] is linked to beta-D-Fructose 1,6-bisphosphate (relation type not given).
  N-Acetyl-D-glucosamine is linked to AYR52_10535 [nagE]/AYR52_11155 [nagE] (relation type not given).
  Arbutin/Salicin is linked to AYR52_11165 [bglF] (relation type not given).
  N-Acetyl-D-galactosamine is linked to AYR52_00500 [agaF] (relation type not given).
  D-Galactosamine is linked to AYR52_00500 [agaF] (relation type not given).
  D-Sorbitol is linked to the complex of AYR52_09915 [srlE] + AYR52_09910 [srlB]/AYR52_07165 [srlB] + srlA (relation type not given).
  Mannitol is linked to AYR52_00430 [cmtB]/AYR52_00420 [mtlA] (relation type not given).
  D-Galactose is linked to AYR52_00505 [gatA] (relation type not given).
  Cellobiose/Chitobiose is linked to the complex of AYR52_00275 [celB] + AYR52_10665 [celC] (relation type not given).

## Genes
  AYR52_07345: phosphoenolpyruvate--protein phosphotransferase [K08483; EC 2.7.3.9]
  AYR52_07350: phosphocarrier protein HPr [K02784]
  AYR52_10535: PTS N-acetylglucosamine transporter subunit IIABC [K02804; EC 2.7.1.193]
  AYR52_11155: PTS N-acetylglucosamine transporter subunit IIABC [K02804; EC 2.7.1.193]
  AYR52_11165: PTS beta-glucoside transporter subunit EIIBCA [K02757; EC 2.7.1.-]
  AYR52_00430: PTS mannitol transporter subunit IIA [K02798; EC 2.7.1.197]
  AYR52_00420: PTS mannitol transporter subunit IICB [K02800; EC 2.7.1.197]
  AYR52_10665: hypothetical protein [K02759; EC 2.7.1.196, 2.7.1.205]
  AYR52_00275: PTS sugar transporter [K02761]
  AYR52_01395: PTS mannose transporter subunit IIA [K02793; EC 2.7.1.191]
  AYR52_01400: PTS fructose transporter subunit IIB [K02794; EC 2.7.1.191]
  AYR52_01405: PTS mannose transporter subunit EIIAB [K02794; EC 2.7.1.191]
  AYR52_01410: PTS mannose/fructose/sorbose transporter subunit IIC [K02795]
  AYR52_01415: PTS mannose family transporter subunit IID [K02796]
  AYR52_00500: hypothetical protein [K02744; EC 2.7.1.-]
  AYR52_09910: PTS sorbitol transporter subunit IIA [K02781; EC 2.7.1.198]
  AYR52_07165: PTS sorbitol transporter subunit IIA [K02781; EC 2.7.1.198]
  AYR52_09915: PTS sorbitol transporter subunit IIB [K02782; EC 2.7.1.198]
  srlA (AYR52_09920): PTS glucitol/sorbitol transporter subunit IIC [K02783]
  AYR52_00505: hypothetical protein [K20112; EC 2.7.1.204]
  AYR52_05105: PTS fructose transporter subunit IIC [K02770; EC 2.7.1.202]
  AYR52_05100: 1-phosphofructokinase [K00882; EC 2.7.1.56]

The pathway described above: Phosphotransferase system (PTS) - Loigolactobacillus backii
KEGG pathway lbt02060
Class: Environmental Information Processing > Membrane transport
